# Streptomycin biosynthesis - Acutalibacter muris
KEGG pathway amur00521
Organism: Acutalibacter muris (Prokaryotes > Bacteria > Clostridia > Acutalibacter)
Derived from the reference map by orthology, which does not show that the pathway is active here.
Class: Metabolism > Biosynthesis of other secondary metabolites

[dTDP-L-Rha biosynthesis, Glc-1P => dTDP-L-Rha (module M00793, partly present)]
Step 1: D-Glucose 1-phosphate => dTDP-glucose. dTTP + D-Glucose 1-phosphate <=> Diphosphate + dTDP-glucose (R02328, EC 2.7.7.24). Catalysed by glucose-1-phosphate thymidylyltransferase: ADH66_07345.
Step 2: dTDP-glucose => dTDP-4-oxo-6-deoxy-D-glucose. dTDP-glucose <=> dTDP-4-oxo-6-deoxy-D-glucose + H2O (R06513, EC 4.2.1.46). Catalysed by dTDP-glucose 4,6-dehydratase: ADH66_07360.
Step 3: dTDP-4-oxo-6-deoxy-D-glucose => dTDP-4-dehydro-beta-L-rhamnose. Reaction R06514. No gene is listed for this step.
Step 4: dTDP-4-dehydro-beta-L-rhamnose => dTDP-L-rhamnose. Reaction R02777. No gene is listed for this step.

[Further reactions]
* D-Glucose 1-phosphate <=> D-Glucose 6-phosphate (R08639, EC 5.4.2.2). Catalysed by phosphoglucomutase: ADH66_00370.
* D-Glucose => D-Glucose 6-phosphate. ATP + D-Glucose <=> ADP + D-Glucose 6-phosphate (R00299, EC 2.7.1.2). Catalysed by glucokinase: ADH66_08615.
